Phosphatidylglycerol biosynthesis in Klebsiella pneumoniae subsp. pneumoniae MGH 78578

Class: Phospholipid metabolism. Proteins placed by automatic annotation (unreviewed entries).

Sub-pathway: phosphatidylglycerol from CDP-diacylglycerol
Step 1 of 2: CDP-diacylglycerol--glycerol-3-phosphate 1-phosphatidyltransferase (EC 2.7.8.5). Genes: pgsA (KPN_02410, A6TB62)
  a CDP-1,2-diacyl-sn-glycerol + sn-glycerol 3-phosphate = a 1,2-diacyl-sn-glycero-3-phospho-(1'-sn-glycero-3'-phosphate) + CMP + H(+) [RHEA:12593]
Step 2 of 2: phosphatidylglycerophosphatase (EC 3.1.3.27). Genes: pgpA (KPN_00370, A6T5F1)
  a 1,2-diacyl-sn-glycero-3-phospho-(1'-sn-glycero-3'-phosphate) + H2O = a 1,2-diacyl-sn-glycero-3-phospho-(1'-sn-glycerol) + phosphate [RHEA:33751]
